Pathway: Polycomb repressive complex - Chlamydotis macqueenii (Macqueen's bustard)
KEGG pathway cmac03083
Organism: Chlamydotis macqueenii (Macqueen's bustard) (Eukaryotes > Animals > Birds > other Neoaves)
Projected from a reference pathway through KEGG orthologs, so not all of it need apply to this organism.
Class: Genetic Information Processing > Chromosome

Genes
* EZH1 (104487486): histone-lysine N-methyltransferase EZH1 [K17451; EC 2.1.1.356]
* EZH2 (104483036): histone-lysine N-methyltransferase EZH2 isoform X1 [K11430; EC 2.1.1.356]
* EED (104478014): polycomb protein EED [K11462]
* SUZ12 (104487674): LOW QUALITY PROTEIN: polycomb protein SUZ12 [K11463]
* RBBP4 (104474020): histone-binding protein RBBP4 [K10752]
* RBBP7 (104487355): histone-binding protein RBBP7 [K11659]
* MTF2 (104482903): metal-response element-binding transcription factor 2 isoform X1 [K11485]
* 104475792: LOW QUALITY PROTEIN: uncharacterized protein C10orf12 homolog [K26260]
* LCOR (104484035): LOW QUALITY PROTEIN: ligand-dependent corepressor [K26260]
* AEBP2 (104482496): zinc finger protein AEBP2 [K17452]
* JARID2 (104478872): LOW QUALITY PROTEIN: protein Jumonji [K11478]
* BAP1 (104485081): ubiquitin carboxyl-terminal hydrolase BAP1 [K08588; EC 3.4.19.12]
* ASXL3 (104479654): LOW QUALITY PROTEIN: putative Polycomb group protein ASXL3 [K11471]
* ASXL1 (104480038): putative Polycomb group protein ASXL1 [K11471]
* MBD5 (104475634): LOW QUALITY PROTEIN: methyl-CpG-binding domain protein 5-like [K23219]
* FOXK2 (104484831): forkhead box protein K2 [K09404]
* FOXK1 (104487555): forkhead box protein K1 [K09404]
* RNF2 (104476918): E3 ubiquitin-protein ligase RING2 [K10695; EC 2.3.2.27]
* BMI1 (104474535): polycomb complex protein BMI-1 [K11459]
* CBX6 (104482942): chromobox protein homolog 6 [K11453]
* CBX7 (104484623): chromobox protein homolog 7 [K11454]
* PHC1 (104476490): LOW QUALITY PROTEIN: polyhomeotic-like protein 1 [K11456]
* PHC3 (104476737): polyhomeotic-like protein 3 [K11458]
* SCML2 (104485372): sex comb on midleg-like protein 2 [K11465]
* SCMH1 (104484387): polycomb protein SCMH1-like [K11461]
* SFMBT2 (104476408): scm-like with four MBT domains protein 2 [K26269]
* SFMBT1 (104484131): scm-like with four MBT domains protein 1 [K26269]
* UBE2D3 (104483771): ubiquitin-conjugating enzyme E2 D3 [K06689; EC 2.3.2.23]
* UBE2D1 (104474746): ubiquitin-conjugating enzyme E2 D1 [K06689; EC 2.3.2.23]
* UBE2D2 (104476661): ubiquitin-conjugating enzyme E2 D2 [K06689; EC 2.3.2.23]
* 104474369: ubiquitin carboxyl-terminal hydrolase 45-like [K11844; EC 3.4.19.12]
* USP45 (104479961): ubiquitin carboxyl-terminal hydrolase 45 [K11844; EC 3.4.19.12]
* USP16 (104480847): ubiquitin carboxyl-terminal hydrolase 16 isoform X1 [K11844; EC 3.4.19.12]
* RYBP (104474975): RING1 and YY1-binding protein [K11469]
* YAF2 (104477436): YY1-associated factor 2 [K11468]
* KDM2B (104476619): lysine-specific demethylase 2B [K10276; EC 1.14.11.27]
* BCORL1 (104487474): LOW QUALITY PROTEIN: BCL-6 corepressor-like protein 1 [K26199]
* SKP1 (104487535): S-phase kinase-associated protein 1 [K03094]
* USP7 (104478367): ubiquitin carboxyl-terminal hydrolase 7 [K11838; EC 3.4.19.12]
* PCGF3 (104474961): polycomb group RING finger protein 3 [K11488]
* PCGF5 (104476475): polycomb group RING finger protein 5 isoform X1 [K11489]
* AUTS2 (104480350): autism susceptibility gene 2 protein [K23214]
* FBRSL1 (104476454): autism susceptibility gene 2 protein-like [K26254]
* DCAF7 (104484120): DDB1- and CUL4-associated factor 7 [K11805]
* 104478654: testis-expressed sequence 10 protein homolog [K14827]
* CREBBP (104473367): CREB-binding protein [K04498; EC 2.3.1.48]
* EP300 (104477231): histone acetyltransferase p300 [K04498; EC 2.3.1.48]
* PCGF6 (104480249): polycomb group RING finger protein 6 [K11470]
* E2F6 (104484000): transcription factor E2F6 [K09390]
* TFDP1 (104487017): transcription factor Dp-1 isoform X1 [K04683]
* MGA (104483909): MAX gene-associated protein [K23399]
* L3MBTL1 (104481060): lethal(3)malignant brain tumor-like protein 3 [K24387]
* L3MBTL2 (104476331): lethal(3)malignant brain tumor-like protein 2 [K24387]
* 104476860: lethal(3)malignant brain tumor-like protein 3 [K24387]
* CBX3 (104475246): chromobox protein homolog 3 isoform X1 [K11586]
* WDR5 (104479201): WD repeat-containing protein 5 [K14963]
* HDAC1 (104474248): histone deacetylase 1 [K06067; EC 3.5.1.98]
* HDAC2 (104487351): histone deacetylase 2 [K06067; EC 3.5.1.98]
